Path2Models BMID000000141373: Biosynthesis of ansamycins
Organism: Encephalitozoon cuniculi (strain GB-M1)
1 reaction and 1 gene.
The model assigns no subsystems; reactions are grouped by the KEGG pathway of their KEGG reaction, so a group may be only a fragment of its pathway. Arrows are two-way because the pipeline did not curate directions.

1. sedoheptulose-7-phosphate:D-glyceraldehyde-3-phosphate glycolaldehydetransferase (MNXR60191_i), EC 2.2.1.-, 2.2.1.1
   sedoheptulose 7-phosphate(2-) + 1-deoxy-1-imino-D-erythrose 4-phosphate <=> 3-amino-3-deoxy-D-fructose 6-phosphate + D-ribose 5-phosphate  (intracellular)
   Genes: ECU06_0120